Organism: Glycine soja
Source: PlantRegMap
Method: promoter motif matches that lie in conserved elements or pass the FunTFBS conservation filter

Targets with a functional binding site (FunTFBS) (10):
glysoja_018571, glysoja_002378, glysoja_027638, glysoja_038449, glysoja_033819, glysoja_004984, glysoja_049934, glysoja_002377, glysoja_007939, glysoja_005268

Targets with a motif in a conserved element (46):
glysoja_004261, glysoja_011447, glysoja_041131, glysoja_006862, glysoja_043846, glysoja_010962, glysoja_034238, glysoja_007276, glysoja_025591, glysoja_012344, glysoja_016908, glysoja_005098, glysoja_011624, glysoja_012488, glysoja_038748, glysoja_012875, glysoja_009350, glysoja_037268, glysoja_023152, glysoja_015830, glysoja_017126, glysoja_010051, glysoja_027929, glysoja_002438, glysoja_005935,
glysoja_027069, glysoja_000372, glysoja_005391, glysoja_013901, glysoja_010307, glysoja_004715, glysoja_037005, glysoja_001406, glysoja_027462, glysoja_034096, glysoja_030538, glysoja_019407, glysoja_031671, glysoja_018948, glysoja_028853, glysoja_023505, glysoja_044301, glysoja_022675, glysoja_009755, glysoja_001340, glysoja_004317

Regulon: glysoja_027605 targets
